Oxidative phosphorylation in Vibrio cholerae O1 biovar El Tor str. N16961

Class: Energy metabolism. Proteins placed by automatic annotation (unreviewed entries).

Member: cytochrome-c oxidase (EC 7.1.1.9). Genes: VC_1442 (Q9KS19)
  4 Fe(II)-[cytochrome c] + O2 + 8 H(+)(in) = 4 Fe(III)-[cytochrome c] + 2 H2O + 4 H(+)(out) [RHEA:11436]
Other members. Genes: VC_1439 (Q9KS22)
